Redox homeostasis > thiol-based redox regulation > peroxiredoxin activities > type-2 peroxiredoxin (PrxII)
Davidia involucrata, MapMan bin assignment (PLAZA 5.0)

Identifier: 10.4.2.4
Parent bin: Redox homeostasis > thiol-based redox regulation > peroxiredoxin activities

Genes assigned to this bin (7):
Dinv41628 Dinv36661 Dinv44494 Dinv30472 Dinv19819 Dinv21266 Dinv39430
